Organism: Helianthus annuus
Source: MapMan bin assignment (PLAZA 5.0)

Genes assigned to this bin (2):
- HanXRQChr03g0086721
- HanXRQChr03g0086731

MapMan bin: RNA processing > ribonuclease activities > RNA-dependent RNase P complex > component RPP21
Identifier: 16.6.3.7
Parent bin: RNA processing > ribonuclease activities > RNA-dependent RNase P complex
